Pathway: Monobactam biosynthesis - Paenibacillus taichungensis
KEGG pathway ptac00261
Organism: Paenibacillus taichungensis (Prokaryotes > Bacteria > Bacilli > Paenibacillus)
Derived from the reference map by orthology, which does not show that the pathway is active here.
Only part of this genome's gene assignments is listed here.
Class: Metabolism > Biosynthesis of other secondary metabolites

Monobactams are beta-lactam antibiotics containing a monocyclic beta-lactam nucleus, which is structurally different from penicillin and cephalosporin core structures with another fused ring. This diagram shows biosynthesis of nocardicin A, a naturally occurring monobactam, via the pentapeptide formed by condensation of L-4-hydroxyphenylglycine (L-pHPG), L-arginine and L-serine. Other naturally occurring monobactams are also shown but the biosynthetic pathway is not yet fully characterized. Sulfazecin and other 3-aminomonobactamic acid derivatives are derived from serine or threonine, and tabtoxinine-beta-lactam is a phytotoxin. Aztreonam, a synthetic monobactam originally isolated as SQ 26,180 from Chromobacterium violaceum, is the first clinically used monobactam.

Reactions
Sulfate => Adenylyl sulfate. ATP + Sulfate <=> Diphosphate + Adenylyl sulfate (R00529, EC 2.7.7.4). Catalysed by sulfate adenylyltransferase: sat (ACJYJG_27580).
(2S,4S)-4-Hydroxy-2,3,4,5-tetrahydrodipicolinate => 2,3,4,5-Tetrahydrodipicolinate. 2,3,4,5-Tetrahydrodipicolinate + NAD+ + H2O <=> (2S,4S)-4-Hydroxy-2,3,4,5-tetrahydrodipicolinate + NADH + H+ (R04198, EC 1.17.1.8). Catalysed by 4-hydroxy-tetrahydrodipicolinate reductase: dapB (ACJYJG_20285).
(2S,4S)-4-Hydroxy-2,3,4,5-tetrahydrodipicolinate => 2,3,4,5-Tetrahydrodipicolinate. 2,3,4,5-Tetrahydrodipicolinate + NADP+ + H2O <=> (2S,4S)-4-Hydroxy-2,3,4,5-tetrahydrodipicolinate + NADPH + H+ (R04199, EC 1.17.1.8). Catalysed by 4-hydroxy-tetrahydrodipicolinate reductase: dapB.

Other genes on the map
asd (ACJYJG_13910): aspartate-semialdehyde dehydrogenase [K00133; EC 1.2.1.11]
